DTDP-L-rhamnose biosynthesis in Serinibacter salmoneus

Class: Carbohydrate biosynthesis. Proteins placed by automatic annotation (unreviewed entries).

Other members. Genes: ATL40_1943 (A0A2A9D272)
